# Hormone signaling - Chenopodium quinoa (quinoa)
KEGG pathway cqi04081
Organism: Chenopodium quinoa (quinoa) (Eukaryotes > Plants > Eudicots > Goosefoot family)
Derived from the reference map by orthology, which does not show that the pathway is active here.
Only part of this genome's gene assignments is listed here.
Class: Environmental Information Processing > Signaling molecules and interaction

Genes
- 110705075: guanine nucleotide-binding protein subunit beta-2 [K04536]
- 110696604: heptahelical transmembrane protein 4-like [K07297]
- 110721891: heptahelical transmembrane protein 2-like isoform X1 [K07297]
- 110721893: heptahelical transmembrane protein 2-like [K07297]
- 110725576: heptahelical transmembrane protein 1-like [K07297]
- 110698109: solute carrier family 40 member 2-like isoform X1 [K14685]
- 110730491: solute carrier family 40 member 1-like isoform X1 [K14685]
